L-proline degradation into L-glutamate in Anaerobacillus isosaccharinicus

Class: Amino-acid degradation. Proteins placed by automatic annotation (unreviewed entries).

Sub-pathway: L-glutamate from L-proline
Step 1 of 2: proline dehydrogenase (EC 1.5.5.2). Genes: AWH56_009345 (A0A7S7RE01)
  L-proline + a quinone = (S)-1-pyrroline-5-carboxylate + a quinol + H(+) [RHEA:23784]
Step 2 of 2: L-glutamate gamma-semialdehyde dehydrogenase (EC 1.2.1.88). Genes: pruA (AWH56_009335, A0A1S2MG42)
  L-glutamate 5-semialdehyde + NAD(+) + H2O = L-glutamate + NADH + 2 H(+) [RHEA:30235]
